Organism: Pedobacter kyungheensis. Proteins placed by automatic annotation (unreviewed entries).

Other members. Genes: OC25_05930 (A0A0C1FR03)

Pathway: staphyloxanthin biosynthesis (carotenoid biosynthesis) in Pedobacter kyungheensis.
